ADGRD1
Organism: Macaca mulatta

Ligands in cell-cell communication lists:
1. PTK7: listed by ConnectomeDB2025; inferred from the human pair; PMID 37354459